CRISPR-Cas system in Natronosalvus vescus CGA3

Genome GCF_023973145.1 (Euryarchaeota); 1 of 46 orthologous groups present.

- Cas4, CRISPR/Cas system-associated exonuclease Cas4, RecB family (COG1468): NGM68_RS10400 (WP_252698059.1, 247 aa)
Not found in this genome: Cas3 (COG1203), Csm5 (COG1332), Cmr4 (COG1336), Csm3 (COG1337), Cas2 (COG1343), Cas10 (COG1353), Cmr1 (COG1367), Csm2 (COG1421), Csx1 (COG1517), Cas1 (COG1518), Csm4 (COG1567), Cas6 (COG1583), Cmr6 (COG1604), Cas5 (COG1688), Cmr3 (COG1769), Cas7 (COG1857), Cas3 (COG2254), Cmr5 (COG3337), Csa3 (COG3415), Cas9 (COG3513), Cas7 (COG3649), Csm6 (COG4006), Cas4 (COG4343), Cas6a (COG5551), Cas10d (COG5930), Cas12a (COG5931), Cas3f (COG5932), Cas5f (COG5933), Cas6e (COG5934), Cas6f (COG5935), Cas7f (COG5936), Cas8a4 (COG5937), Cas8b1 (COG5938), Cas8b2 (COG5939), Cas8b3 (COG5940), Cas8c (COG5941), Cas8e (COG5942), Cas8f (COG5943), Cas8g1 (COG5944), Csb1gr7 (COG5945), Csb5gr5 (COG5946), Csc1gr5 (COG5947), Csc2gr7 (COG5948), Cse2gr11 (COG5949), Csx10gr5 (COG5950)
